One subsystem of EMBL GEMs Dehalococcoides mccartyi 195, a genome-scale metabolic model of Dehalococcoides mccartyi 195: 13 reactions.
The model file names no subsystems; reactions are grouped by the subsystem or pathway that their identifiers have in BiGG, VMH, KEGG or MetaCyc, so a group may be only a fragment of its pathway.

reaction | equation | compartment | EC | gene rule | PMID
D-alanyl-D-alanine (DalaDala) transport via diffusion (extracellular to periplasm) | D-Alanyl-D-alanine [extracellular space] <=> D-Alanyl-D-alanine [periplasm] | several | - | - | -
Arsenite transport via diffusion (extracellular to periplasm) | Arsenite [extracellular space] <=> Arsenite [periplasm] | several | - | - | -
Cobalt (Co+2) transport via diffusion (extracellular to periplasm) | Co2+ [extracellular space] <=> Co2+ [periplasm] | several | - | - | -
Copper (Cu+2) transport via diffusion (extracellular to periplasm) | Cu2+ [extracellular space] <=> Cu2+ [periplasm] | several | - | - | -
L-cysteine transport via diffusion (extracellular to periplasm) | L-Cysteine [extracellular space] <=> L-Cysteine [periplasm] | several | - | - | -
Formate transport via diffusion (extracellular to periplasm) | Formate [extracellular space] <=> Formate [periplasm] | several | - | - | -
H2O transport via diffusion (extracellular to periplasm) | H2O [extracellular space] <=> H2O [periplasm] | several | - | none (spontaneous) | -
H2s transport via diffusion (extracellular to periplasm) | Hydrogen sulfide [extracellular space] <=> Hydrogen sulfide [periplasm] | several | - | - | -
Nitrious oxide transport via diffusion (extracellular to periplasm) | Nitrous oxide [extracellular space] <=> Nitrous oxide [periplasm] | several | - | - | -
Ammonia transport via diffusion (extracellular to periplasm) | Ammonium [extracellular space] <=> Ammonium [periplasm] | several | - | none (spontaneous) | -
Nitrite transport via diffusion (extracellular to periplasm) | Nitrite [extracellular space] <=> Nitrite [periplasm] | several | - | - | -
L-proline transport via diffusion (extracellular to periplasm) | L-Proline [extracellular space] <=> L-Proline [periplasm] | several | - | - | -
Shikimate transport via diffusion (extracellular to periplasm) | Shikimate [extracellular space] <=> Shikimate [periplasm] | several | - | - | -

Subsystem: Transport, Outer Membrane Porin